Alanine and aspartate metabolism in Megasphaera micronuciformis F0359
Subsystem of AGORA2 Megasphaera micronuciformis F0359, a genome-scale metabolic model of Megasphaera micronuciformis F0359, version 2.01. It holds 6 reactions and 9 genes.
Reactions are grouped by the subsystem they have in other AGORA2 strains.

- L-alanine <-> D-alanine in the cytoplasm. Alanine Racemase (EC 5.1.1.1), encoded by HMPREF9429_RS06345. Rhea 20252; KEGG R00401; MetaNetX MNXR95693.
- 2 D-alanine + ATP -> ADP + D-Alanyl-D-alanine + proton + hydrogenphosphate in the cytoplasm. D-alanine--D-alanine ligase (EC 6.3.2.4), no gene assigned. MetaNetX MNXR614.
- L-asparagine + Water -> L-aspartate + Ammonium in the cytoplasm. L-Asparagine Amidohydrolase / Cyanoamino Acid Metabolism / Nitrogen Metabolism Ec:3.5.1.1 Ec:3.5.1.38, encoded by HMPREF9429_RS00025. MetaNetX MNXR81754.
- L-aspartate + ATP + L-citrulline -> AMP + N(omega)-(L-Arginino)succinate + proton + Diphosphate in the cytoplasm. Argininosuccinate Synthase (EC 6.3.4.5), encoded by HMPREF9429_RS03210. Rhea 10935; KEGG R01954; MetaNetX MNXR95949.
- N(omega)-(L-Arginino)succinate <-> L-arginine + Fumarate in the cytoplasm. Argininosuccinate Lyase (EC 4.3.2.1), encoded by HMPREF9429_RS03205. Rhea 24023; KEGG R01086; MetaNetX MNXR95948.
- 2-Oxoglutarate + L-aspartate <-> L-glutamate + Oxaloacetate in the cytoplasm. Aspartate Transaminase (EC 2.6.1.1), encoded by HMPREF9429_RS00475 or HMPREF9429_RS02890 or HMPREF9429_RS07150 or HMPREF9429_RS03420 or HMPREF9429_RS01690. Rhea 21827; KEGG R00355; MetaNetX MNXR96079.

Genes: HMPREF9429_RS06345, HMPREF9429_RS03205, HMPREF9429_RS03210, HMPREF9429_RS00475, HMPREF9429_RS02890, HMPREF9429_RS07150, HMPREF9429_RS03420, HMPREF9429_RS01690, HMPREF9429_RS00025